Histidine metabolism - Bombilactobacillus folatiphilus
KEGG pathway bfp00340
Organism: Bombilactobacillus folatiphilus (Prokaryotes > Bacteria > Bacilli > Bombilactobacillus)
The steps and any description are KEGG's general ones. This genome's genes are matched to them by orthology.
Only part of this genome's gene assignments is listed here.
Class: Metabolism > Amino acid metabolism

Reactions:
- L-Histidine => Histamine. L-Histidine <=> Histamine + CO2 (R01167, EC 4.1.1.22). Catalysed by histidine decarboxylase: hdcA (MOO45_00755).
